Carbon fixation in photosynthetic organisms - Candidatus Bandiella numerosa
KEGG pathway bnu00710
Organism: Candidatus Bandiella numerosa (Prokaryotes > Bacteria > Alphaproteobacteria > Bandiella)
Derived from the reference map by orthology, which does not show that the pathway is active here.
Class: Metabolism > Energy metabolism

[CAM (Crassulacean acid metabolism), light (module M00169, complete in this genome)]
Step 1: (S)-Malate <=> Pyruvate + CO2. (S)-Malate + NADP+ <=> Pyruvate + CO2 + NADPH + H+ (R00216, EC 1.1.1.40). Catalysed by malate dehydrogenase (oxaloacetate-decarboxylating)(NADP+): N3Z17_03740, N3Z17_05665.
Step 2: Pyruvate => Phosphoenolpyruvate. ATP + Pyruvate + Orthophosphate <=> AMP + Phosphoenolpyruvate + Diphosphate (R00206, EC 2.7.9.1). Catalysed by pyruvate, orthophosphate dikinase: ppdK (N3Z17_00850).

[Reductive pentose phosphate cycle (Calvin cycle) (module M00165, partly present)]
Step 1: CO2 + D-Ribulose 1,5-bisphosphate => 3-Phospho-D-glycerate. Reaction R00024. No gene is listed for this step.
Step 2: 3-Phospho-D-glycerate => 3-Phospho-D-glyceroyl phosphate. ATP + 3-Phospho-D-glycerate <=> ADP + 3-Phospho-D-glyceroyl phosphate (R01512, EC 2.7.2.3). Catalysed by phosphoglycerate kinase: N3Z17_02915.
Step 3: 3-Phospho-D-glyceroyl phosphate => D-Glyceraldehyde 3-phosphate. D-Glyceraldehyde 3-phosphate + Orthophosphate + NAD+ <=> 3-Phospho-D-glyceroyl phosphate + NADH + H+ (R01061, EC 1.2.1.12). Catalysed by glyceraldehyde 3-phosphate dehydrogenase (phosphorylating): gap (N3Z17_02910).
Step 4: D-Glyceraldehyde 3-phosphate <=> Glycerone phosphate (R01015, EC 5.3.1.1). Catalysed by triosephosphate isomerase (TIM): tpiA (N3Z17_02275).
Step 5: D-Glyceraldehyde 3-phosphate + Glycerone phosphate => D-Fructose 1,6-bisphosphate. D-Fructose 1,6-bisphosphate <=> Glycerone phosphate + D-Glyceraldehyde 3-phosphate (R01068, EC 4.1.2.13). Catalysed by fructose-bisphosphate aldolase, class I: N3Z17_01390.
Step 6: D-Fructose 1,6-bisphosphate => D-Fructose 6-phosphate. D-Fructose 1,6-bisphosphate + H2O <=> D-Fructose 6-phosphate + Orthophosphate (R00762, EC 3.1.3.11). Catalysed by fructose-1,6-bisphosphatase II / sedoheptulose-1,7-bisphosphatase: glpX (N3Z17_02375).
Step 7: D-Fructose 6-phosphate + D-Glyceraldehyde 3-phosphate <=> D-Erythrose 4-phosphate + D-Xylulose 5-phosphate (R01067, EC 2.2.1.1). Catalysed by transketolase: tkt (N3Z17_03005).
Step 8: D-Erythrose 4-phosphate + Glycerone phosphate => Sedoheptulose 1,7-bisphosphate. Sedoheptulose 1,7-bisphosphate <=> Glycerone phosphate + D-Erythrose 4-phosphate (R01829, EC 4.1.2.13). Catalysed by fructose-bisphosphate aldolase, class I: N3Z17_01390.
Step 9: From the product of step 7: D-Erythrose 4-phosphate + D-Fructose 6-phosphate => Sedoheptulose 7-phosphate + D-Glyceraldehyde 3-phosphate. Sedoheptulose 7-phosphate + D-Glyceraldehyde 3-phosphate <=> D-Erythrose 4-phosphate + D-Fructose 6-phosphate (R08575, EC 2.2.1.2). Catalysed by transaldolase: fsa (N3Z17_06095).
Step 10: From the product of step 8: Sedoheptulose 1,7-bisphosphate => Sedoheptulose 7-phosphate. Sedoheptulose 1,7-bisphosphate + H2O <=> Sedoheptulose 7-phosphate + Orthophosphate (R01845, EC 3.1.3.11, 3.1.3.37). Catalysed by fructose-1,6-bisphosphatase II / sedoheptulose-1,7-bisphosphatase: glpX.
Step 11: Sedoheptulose 7-phosphate + D-Glyceraldehyde 3-phosphate <=> D-Ribose 5-phosphate + D-Xylulose 5-phosphate (R01641, EC 2.2.1.1). Catalysed by transketolase: tkt.
Step 12: D-Ribose 5-phosphate <=> D-Ribulose 5-phosphate (R01056, EC 5.3.1.6). Catalysed by ribose 5-phosphate isomerase B: rpiB (N3Z17_05385).
Step 13: From the product of step 11: D-Xylulose 5-phosphate => D-Ribulose 5-phosphate. D-Ribulose 5-phosphate <=> D-Xylulose 5-phosphate (R01529, EC 5.1.3.1). Catalysed by ribulose-phosphate 3-epimerase: rpe (N3Z17_02370).
Step 14: D-Ribulose 5-phosphate => D-Ribulose 1,5-bisphosphate. Reaction R01523. No gene is listed for this step.

[Further reactions]
Oxaloacetate => (S)-Malate. (S)-Malate + NAD+ <=> Oxaloacetate + NADH + H+ (R00342, EC 1.1.1.37). Catalysed by malate dehydrogenase: mdh (N3Z17_00645).

[Modules complete in this genome]
CAM (Crassulacean acid metabolism), light (M00169)
